Pathway: Phosphonate and phosphinate metabolism - Bordetella bronchiseptica S798
KEGG pathway bbx00440
Organism: Bordetella bronchiseptica S798 (Prokaryotes > Bacteria > Betaproteobacteria > Bordetella)
Projected from a reference pathway through KEGG orthologs, so not all of it need apply to this organism.
Class: Metabolism > Metabolism of other amino acids

Natural products containing carbon-phosphorous bonds, so-called C-P compounds, are derivatives of phosphonate and phosphinate with substitution of alkyl group for hydrogen of phosphorus-hydrogen bonds. C-P compounds have been found in many organisms, but only protists and bacteria, mostly Actinobacteria, have biosynthetic capacity. A common reaction in the biosynthetic pathway is C-P bond forming reaction from phosphoenolpyruvate (PEP) to phosphonopyruvate (PnPy) catalyzed by PEP phosphomutase. 2-Aminoethylphosphonate (AEP) is the most abundant C-P compound in the natural world. AEP derivatives include phosphonoprotein, phosphonoglycan, and phosphonolipid. Other known C-P compounds are bioactive substances used in medicine (antibiotics) and agriculture (herbicide) such as fosfomycin, FR-33289, rhizocticin, and bialaphos.

Reactions
* Phosphoenolpyruvate <=> 3-Phosphonopyruvate (R00661, EC 5.4.2.9). Catalysed by phosphoenolpyruvate phosphomutase: pepM (BBS798_1016).
* Phosphonoacetaldehyde => Acetaldehyde. Phosphonoacetaldehyde + H2O <=> Acetaldehyde + Orthophosphate (R00747, EC 3.11.1.1). Catalysed by phosphonoacetaldehyde hydrolase: BBS798_1802.
* Phosphonoacetate => Acetate. Phosphonoacetate + H2O <=> Acetate + Orthophosphate (R00318, EC 3.11.1.2). Catalysed by phosphonoacetate hydrolase: phnA (BBS798_0984).
